Organism: Planctopirus limnophila DSM 3776. Proteins placed by automatic annotation (unreviewed entries).

Sub-pathway: IMP from 5-formamido-1-(5-phospho-D-ribosyl)imidazole-4-carboxamide
Step 1 of 1: IMP cyclohydrolase (EC 3.5.4.10); phosphoribosylaminoimidazolecarboxamide formyltransferase (EC 2.1.2.3). Genes: purH (Plim_1423, D5SVI7)
  IMP + H2O = 5-formamido-1-(5-phospho-D-ribosyl)imidazole-4-carboxamide [RHEA:18445]
  (6R)-10-formyltetrahydrofolate + 5-amino-1-(5-phospho-beta-D-ribosyl)imidazole-4-carboxamide = 5-formamido-1-(5-phospho-D-ribosyl)imidazole-4-carboxamide + (6S)-5,6,7,8-tetrahydrofolate [RHEA:22192]

Sub-pathway: N(1)-(5-phospho-D-ribosyl)glycinamide from 5-phospho-alpha-D-ribose 1-diphosphate
Step 1 of 2: amidophosphoribosyltransferase (EC 2.4.2.14). Genes: purF (Plim_1264, D5SUP6)
  5-phospho-beta-D-ribosylamine + L-glutamate + diphosphate = 5-phospho-alpha-D-ribose 1-diphosphate + L-glutamine + H2O [RHEA:14905]
Step 2 of 2: phosphoribosylamine--glycine ligase (EC 6.3.4.13). Genes: purD (Plim_1777, D5SXP0)
  5-phospho-beta-D-ribosylamine + glycine + ATP = N(1)-(5-phospho-beta-D-ribosyl)glycinamide + ADP + phosphate + H(+) [RHEA:17453]

Sub-pathway: N(2)-formyl-N(1)-(5-phospho-D-ribosyl)glycinamide from N(1)-(5-phospho-D-ribosyl)glycinamide (10-formyl THF route)
Step 1 of 1: phosphoribosylglycinamide formyltransferase 1 (EC 2.1.2.2). Genes: purN (Plim_1759, D5SXM2)
  N(1)-(5-phospho-beta-D-ribosyl)glycinamide + (6R)-10-formyltetrahydrofolate = N(2)-formyl-N(1)-(5-phospho-beta-D-ribosyl)glycinamide + (6S)-5,6,7,8-tetrahydrofolate + H(+) [RHEA:15053]

Sub-pathway: 5-amino-1-(5-phospho-D-ribosyl)imidazole from N(2)-formyl-N(1)-(5-phospho-D-ribosyl)glycinamide
Step 1 of 2: phosphoribosylformylglycinamidine synthase (EC 6.3.5.3). Genes: purL (Plim_1829, D5SYD1)
  N(2)-formyl-N(1)-(5-phospho-beta-D-ribosyl)glycinamide + L-glutamine + ATP + H2O = 2-formamido-N(1)-(5-O-phospho-beta-D-ribosyl)acetamidine + L-glutamate + ADP + phosphate + H(+) [RHEA:17129]
Step 2 of 2: phosphoribosylformylglycinamidine cyclo-ligase (EC 6.3.3.1). Genes: purM (Plim_0738, D5SRQ0)
  2-formamido-N(1)-(5-O-phospho-beta-D-ribosyl)acetamidine + ATP = 5-amino-1-(5-phospho-beta-D-ribosyl)imidazole + ADP + phosphate + H(+) [RHEA:23032]

Sub-pathway: 5-amino-1-(5-phospho-D-ribosyl)imidazole-4-carboxylate from 5-amino-1-(5-phospho-D-ribosyl)imidazole (N5-CAIR route)
Step 1 of 2: 5-(carboxyamino)imidazole ribonucleotide synthase (EC 6.3.4.18). Genes: purK (Plim_1324, D5SV88)
  5-amino-1-(5-phospho-beta-D-ribosyl)imidazole + hydrogencarbonate + ATP = 5-carboxyamino-1-(5-phospho-D-ribosyl)imidazole + ADP + phosphate + 2 H(+) [RHEA:19317]
Step 2 of 2: 5-(carboxyamino)imidazole ribonucleotide mutase (EC 5.4.99.18). Genes: purE (Plim_1323, D5SV87)
  5-carboxyamino-1-(5-phospho-D-ribosyl)imidazole + H(+) = 5-amino-1-(5-phospho-D-ribosyl)imidazole-4-carboxylate [RHEA:13193]

Sub-pathway: 5-amino-1-(5-phospho-D-ribosyl)imidazole-4-carboxamide from 5-amino-1-(5-phospho-D-ribosyl)imidazole-4-carboxylate
Step 1 of 2: phosphoribosylaminoimidazolesuccinocarboxamide synthase (EC 6.3.2.6). Genes: purC (Plim_3848, D5SX38)
  5-amino-1-(5-phospho-D-ribosyl)imidazole-4-carboxylate + L-aspartate + ATP = (2S)-2-[5-amino-1-(5-phospho-beta-D-ribosyl)imidazole-4-carboxamido]succinate + ADP + phosphate + 2 H(+) [RHEA:22628]
Step 2 of 2: adenylosuccinate lyase (EC 4.3.2.2). Genes: Plim_3831 (D5SX21)
  (2S)-2-[5-amino-1-(5-phospho-beta-D-ribosyl)imidazole-4-carboxamido]succinate = 5-amino-1-(5-phospho-beta-D-ribosyl)imidazole-4-carboxamide + fumarate [RHEA:23920]
  N(6)-(1,2-dicarboxyethyl)-AMP = fumarate + AMP [RHEA:16853]

Pathway: IMP biosynthesis via de novo pathway (purine metabolism) in Planctopirus limnophila DSM 3776.
